Taurine and hypotaurine metabolism in Amphimedon queenslandica
Subsystem of Path2Models BMID000000142200, a genome-scale metabolic model of Amphimedon queenslandica. It holds 7 reactions and 8 genes.
The model assigns no subsystems; reactions are grouped by the KEGG pathway of their KEGG reaction, so a group may be only a fragment of its pathway. Arrows are two-way because the pipeline did not curate directions.

1. L-glutamate:NAD+ oxidoreductase (deaminating) (MNXR32818_i), EC 1.4.1.2, 1.4.1.3, 1.4.1.4
   H2O + NAD(+) + L-glutamate <=> H(+) + NADH(2-) + NH4(+) + 2-oxoglutarate  (intracellular)
   Genes: LOC100635384
   KEGG R00243

2. L-Alanine:NAD+ oxidoreductase (deaminating) (MNXR621_i), EC 1.4.1.1
   H2O + L-alanine zwitterion + NAD(+) <=> H(+) + NADH(2-) + NH4(+) + pyruvate  (intracellular)
   Genes: LOC100631517 or LOC100634012
   KEGG R00396

3. L-Cysteine:oxygen oxidoreductase (MNXR1352_i), EC 1.13.11.20
   H(+) + 3-sulfino-L-alanine <=> dioxygen + L-cysteine zwitterion  (intracellular)
   Genes: LOC100637150
   KEGG R00893

4. Cysteamine:oxygen oxidoreductase (MNXR1342_i), EC 1.13.11.19
   H(+) + hypotaurine zwitterion <=> cysteaminium + dioxygen  (intracellular)
   Genes: LOC100637030
   KEGG R02467

5. 3-Sulfo-L-alanine carboxy-lyase (taurine-forming) (MNXR3211_i), EC 4.1.1.-, 4.1.1.15, 4.1.1.29
   H(+) + L-cysteate(1-) <=> CO(2) + taurine  (intracellular)
   Genes: LOC100636218
   KEGG R01682

6. 3-Sulfino-L-alanine carboxy-lyase (MNXR215_i), EC 4.1.1.15, 4.1.1.29
   H(+) + 3-sulfino-L-alanine <=> CO(2) + hypotaurine zwitterion  (intracellular)
   Genes: LOC100636218
   KEGG R02466

7. (5-L-glutamyl)-peptide:taurine 5-glutamyltransferase (MNXR59275_i), EC 2.3.2.2
   taurine + (5-L-Glutamyl)-peptide <=> a peptide + 5-Glutamyl-taurine  (intracellular)
   Genes: LOC100636109 or LOC100640194
   KEGG R01687